Butanoate metabolism - Paraburkholderia tropica
KEGG pathway ptro00650
Organism: Paraburkholderia tropica (Prokaryotes > Bacteria > Betaproteobacteria > Paraburkholderia)
The steps and any description are KEGG's general ones. This genome's genes are matched to them by orthology.
Class: Metabolism > Carbohydrate metabolism

## Ketone body biosynthesis, acetyl-CoA => acetoacetate/3-hydroxybutyrate/acetone (module M00088, partly present)
Step 1: Acetyl-CoA <=> Acetoacetyl-CoA. 2 Acetyl-CoA <=> CoA + Acetoacetyl-CoA (R00238, EC 2.3.1.16, 2.3.1.9). Catalysed by acetyl-CoA C-acetyltransferase: G5S35_07310, G5S35_07620, G5S35_09270, G5S35_10870, G5S35_21375, G5S35_26915, G5S35_36370.
Step 2: Acetoacetyl-CoA + Acetyl-CoA => (S)-3-Hydroxy-3-methylglutaryl-CoA. Reaction R01978. No gene is listed for this step.
Step 3: (S)-3-Hydroxy-3-methylglutaryl-CoA => Acetoacetate + Acetyl-CoA. (S)-3-Hydroxy-3-methylglutaryl-CoA <=> Acetyl-CoA + Acetoacetate (R01360, EC 4.1.3.4). Catalysed by hydroxymethylglutaryl-CoA lyase: G5S35_00775, G5S35_17095, G5S35_29720.
Step 4: Acetoacetate <=> (R)-3-Hydroxybutanoate. (R)-3-Hydroxybutanoate + NAD+ <=> Acetoacetate + NADH + H+ (R01361, EC 1.1.1.30). Catalysed by 3-hydroxybutyrate dehydrogenase: G5S35_09550, G5S35_27340.
Step 5: From the product of step 3: Acetoacetate => Acetone. Acetoacetate <=> Acetone + CO2 (R01366, EC 4.1.1.4). Catalysed by acetoacetate decarboxylase: G5S35_27335.

## GABA (gamma-Aminobutyrate) shunt (module M00027, partly present)
Step 1: L-Glutamate => 4-Aminobutanoate. Reaction R00261. No gene is listed for this step.
Step 2: 4-Aminobutanoate <=> Succinate semialdehyde. 4-Aminobutanoate + 2-Oxoglutarate <=> Succinate semialdehyde + L-Glutamate (R01648, EC 2.6.1.19). Catalysed by 4-aminobutyrate aminotransferase: gabT (G5S35_20060); 4-aminobutyrate aminotransferase / (S)-3-amino-2-methylpropionate transaminase / 5-aminovalerate transaminase: gabT (G5S35_29005), gabT (G5S35_37545).
Step 3: Succinate semialdehyde => Succinate. Succinate semialdehyde + NAD+ + H2O <=> Succinate + NADH + H+ (R00713, EC 1.2.1.16, 1.2.1.24). Catalysed by succinate-semialdehyde dehydrogenase / glutarate-semialdehyde dehydrogenase: G5S35_11025, G5S35_14965, gabD (G5S35_20065), G5S35_29015, G5S35_37555, G5S35_37660; succinate-semialdehyde dehydrogenase: G5S35_33835. Alternatively: Succinate semialdehyde + NADP+ + H2O <=> Succinate + NADPH + H+ (R00714, EC 1.2.1.16, 1.2.1.79). Catalysed by succinate-semialdehyde dehydrogenase / glutarate-semialdehyde dehydrogenase: G5S35_11025, G5S35_14965, gabD, G5S35_29015, G5S35_37555, G5S35_37660; succinate-semialdehyde dehydrogenase: G5S35_33835.

## Further reactions
- Acetoacetate <=> Acetoacetyl-CoA. Succinyl-CoA + Acetoacetate <=> Succinate + Acetoacetyl-CoA (R00410, EC 2.8.3.5). Catalysed by 3-oxoacid CoA-transferase subunit A: G5S35_05375; 3-oxoacid CoA-transferase subunit B: G5S35_05380.
- Propan-2-ol <=> Acetone. Propan-2-ol + NAD+ <=> Acetone + NADH + H+ (R10703, EC 1.1.1.-). Catalysed by alcohol dehydrogenase: G5S35_19440.
- Succinate <=> Fumarate. Quinone + Succinate <=> Hydroquinone + Fumarate (R02164, EC 1.3.5.1). Catalysed by succinate dehydrogenase flavoprotein subunit: G5S35_21970, G5S35_23990; succinate dehydrogenase iron-sulfur subunit: G5S35_21975, G5S35_23995; succinate dehydrogenase cytochrome b subunit: sdhC (G5S35_21960), sdhC (G5S35_23980); succinate dehydrogenase membrane anchor subunit: sdhD (G5S35_21965), sdhD (G5S35_23985).
- (R)-Malate <=> Pyruvate. (R)-Malate + NAD+ <=> Pyruvate + CO2 + NADH + H+ (R00215, EC 1.1.1.83). Catalysed by tartrate dehydrogenase/decarboxylase / D-malate dehydrogenase: G5S35_24065.
- Pyruvate => (S)-2-Acetolactate. (S)-2-Acetolactate + CO2 <=> 2 Pyruvate (R00226, EC 2.2.1.6). Catalysed by acetolactate synthase I/II/III large subunit: G5S35_04370, G5S35_04760, G5S35_14360, G5S35_28085, G5S35_30275, G5S35_32845; acetolactate synthase I/III small subunit: ilvN (G5S35_04765).
- (R)-Acetoin <=> (R,R)-Butane-2,3-diol. (R,R)-Butane-2,3-diol + NAD+ <=> (R)-Acetoin + NADH + H+ (R02946, EC 1.1.1.4). Catalysed by meso-butanediol dehydrogenase / (S,S)-butanediol dehydrogenase / diacetyl reductase: G5S35_07775, G5S35_23640, G5S35_24920.
- Diacetyl => (R)-Acetoin. (R)-Acetoin + NAD+ <=> Diacetyl + NADH + H+ (R02855, EC 1.1.1.303). Catalysed by meso-butanediol dehydrogenase / (S,S)-butanediol dehydrogenase / diacetyl reductase: G5S35_07775, G5S35_23640, G5S35_24920.
- Diacetyl => (S)-Acetoin. Diacetyl + NADH + H+ <=> (S)-Acetoin + NAD+ (R09078, EC 1.1.1.304). Catalysed by meso-butanediol dehydrogenase / (S,S)-butanediol dehydrogenase / diacetyl reductase: G5S35_07775, G5S35_23640, G5S35_24920.
- (S)-Acetoin <=> (S,S)-Butane-2,3-diol. (S,S)-Butane-2,3-diol + NAD+ <=> (S)-Acetoin + NADH + H+ (R03707, EC 1.1.1.76). Catalysed by meso-butanediol dehydrogenase / (S,S)-butanediol dehydrogenase / diacetyl reductase: G5S35_07775, G5S35_23640, G5S35_24920.
- Butanal => Butanoyl-CoA. Butanal + CoA + NAD+ <=> Butanoyl-CoA + NADH + H+ (R01172, EC 1.2.1.10). Catalysed by acetaldehyde dehydrogenase / alcohol dehydrogenase: adhE (G5S35_30260); acetaldehyde dehydrogenase: G5S35_21485.
- Crotonoyl-CoA => Butanoyl-CoA. Butanoyl-CoA + NAD+ <=> Crotonoyl-CoA + NADH + H+ (R01171, EC 1.3.1.44). Catalysed by enoyl-[acyl-carrier protein] reductase / trans-2-enoyl-CoA reductase (NAD+): G5S35_34035.
- Crotonoyl-CoA <=> (S)-3-Hydroxybutanoyl-CoA. (S)-3-Hydroxybutanoyl-CoA <=> Crotonoyl-CoA + H2O (R03026, EC 4.2.1.150, 4.2.1.17). Catalysed by enoyl-CoA hydratase: G5S35_12715; short-chain-enoyl-CoA hydratase: G5S35_35240.
- (S)-3-Hydroxybutanoyl-CoA <=> Acetoacetyl-CoA. (S)-3-Hydroxybutanoyl-CoA + NAD+ <=> Acetoacetyl-CoA + NADH + H+ (R01975, EC 1.1.1.35). Catalysed by 3-hydroxyacyl-CoA dehydrogenase: G5S35_07320, G5S35_12260, G5S35_19570.
- (S)-3-Hydroxybutanoyl-CoA <=> Acetoacetyl-CoA. (S)-3-Hydroxybutanoyl-CoA + NADP+ <=> Acetoacetyl-CoA + NADPH + H+ (R01976, EC 1.1.1.157). Catalysed by 3-hydroxybutyryl-CoA dehydrogenase: G5S35_05460, G5S35_24200.
- (R)-3-Hydroxybutanoyl-CoA <=> Acetoacetyl-CoA. (R)-3-Hydroxybutanoyl-CoA + NADP+ <=> Acetoacetyl-CoA + NADPH + H+ (R01977, EC 1.1.1.36). Catalysed by acetoacetyl-CoA reductase: G5S35_07615, phbB (G5S35_15545), phbB (G5S35_26910).
- (R)-3-Hydroxybutanoyl-CoA <=> Poly-beta-hydroxybutyrate. n (R)-3-Hydroxybutanoyl-CoA <=> Poly-beta-hydroxybutyrate + n CoA (R04254, EC 2.3.1.304). Catalysed by poly[(R)-3-hydroxyalkanoate] polymerase subunit PhaC: phaC (G5S35_07625), G5S35_15550.
- Poly-beta-hydroxybutyrate <=> (R)-3-((R)-3-Hydroxybutanoyloxy)butanoate. Poly-beta-hydroxybutyrate + H2O <=> Poly[(R)-3-hydroxybutanoate]x + (R)-3-((R)-3-Hydroxybutanoyloxy)butanoate (R05118, EC 3.1.1.75). Catalysed by poly(3-hydroxybutyrate) depolymerase: G5S35_04325, phaZ (G5S35_26275).
- Maleic acid <=> Fumarate (R01087, EC 5.2.1.1). Catalysed by maleate isomerase: G5S35_23730, G5S35_31875.
- Succinyl-CoA <=> Succinate. Succinyl-CoA + Acetate <=> Acetyl-CoA + Succinate (R10343, EC 2.8.3.18). Catalysed by succinyl-CoA:acetate CoA-transferase: G5S35_19065.
- meso-2,3-Butanediol <=> (R)-Acetoin. meso-2,3-Butanediol + NAD+ <=> (R)-Acetoin + NADH + H+ (R10505, EC 1.1.1.-). Catalysed by meso-butanediol dehydrogenase / (S,S)-butanediol dehydrogenase / diacetyl reductase: G5S35_07775, G5S35_23640, G5S35_24920.

## Compounds on the reference map, across all species
Pyruvate; Acetyl-CoA; L-Glutamate; 2-Oxoglutarate; Succinate; Succinyl-CoA; Fumarate; Methanol; Butanoyl-CoA; Acetoacetate; Acetone; Succinate semialdehyde; Butanoic acid; Acetoacetyl-CoA; 4-Aminobutanoate; (S)-3-Hydroxy-3-methylglutaryl-CoA; (R)-Malate; Diacetyl; (R)-Acetoin; Crotonoyl-CoA; 4-Hydroxybutanoic acid; (R)-3-Hydroxybutanoate; (S)-3-Hydroxybutanoyl-CoA; Maleic acid; Butanal; (S)-Acetoin; Propan-2-ol; Vinylacetyl-CoA; Glutaconyl-1-CoA; Butanoylphosphate; 2-Hydroxyglutarate; (R,R)-Butane-2,3-diol; (S,S)-Butane-2,3-diol; 2-Hydroxyglutaryl-CoA; (R)-3-Hydroxybutanoyl-CoA; (R)-3-((R)-3-Hydroxybutanoyloxy)butanoate; (S)-2-Acetolactate; 1-Butanol; Poly-beta-hydroxybutyrate; 3-Butynoate; 3-Butyn-1-al; 3-Butyn-1-ol; 4-Hydroxybutyryl-CoA; Methyl acetate; meso-2,3-Butanediol; Propane; Butane

## Related pathways
- Glycolysis / Gluconeogenesis; Citrate cycle (TCA cycle); Alanine, aspartate and glutamate metabolism; Arginine and proline metabolism; Pyruvate metabolism; Vitamin B6 metabolism
